Riboflavin metabolism - Ruminococcus bicirculans (ex Wegman et al. 2014)
KEGG pathway rus00740
Organism: Ruminococcus bicirculans (ex Wegman et al. 2014) (Prokaryotes > Bacteria > Clostridia > Ruminococcus)
Genes are placed on KEGG's reference pathway by orthology. The organism may not use every step.
Only part of this genome's gene assignments is listed here.
Class: Metabolism > Metabolism of cofactors and vitamins

## Reactions
Riboflavin => FMN. ATP + Riboflavin <=> ADP + FMN (R00549, EC 2.7.1.26). Catalysed by riboflavin kinase / FMN adenylyltransferase: ribF (RBI_I00063).
FMN => FAD. ATP + FMN <=> Diphosphate + FAD (R00161, EC 2.7.7.2). Catalysed by riboflavin kinase / FMN adenylyltransferase: ribF.
Dimethylallyl diphosphate => Dimethylallyl phosphate. Dimethylallyl diphosphate + H2O <=> Dimethylallyl phosphate + Orthophosphate (R12896, EC 3.6.1.-). Catalysed by ADP-ribose diphosphatase: RBI_I02057.
Prenol => Dimethylallyl phosphate. Prenol + ATP <=> Dimethylallyl phosphate + ADP (R12897, EC 2.7.1.-). Catalysed by hydroxyethylthiazole kinase: thiM (RBI_II00005).
